A KEGG organism pathway
Organism: Antarcticirhabdus aurantiaca (Prokaryotes > Bacteria > Alphaproteobacteria > Antarcticirhabdus)
Genes are placed on KEGG's reference pathway by orthology. The organism may not use every step.

Interactions and regulation (reference wiring, genes placed by orthology)
* Key: -> activation, -| inhibition, => induced expression, =| repressed expression, --- binding, -+- dissociation, ..> indirect effect, -/- lost interaction, ... state change.
* Orthophosphate is linked to OXU80_18900 [phoR] (relation type not given)
* OXU80_18900 [phoR] -> phoB (phosphorylation)
* phoB => OXU80_14105 [ALP]
* Potassium cation is linked to OXU80_07690 [envZ] (relation type not given)
* Potassium cation -> OXU80_20680 [kdpD]/OXU80_25570 [kdpD]
* Nitrogen is linked to OXU80_12175 [glnL] and OXU80_12185 [ntrY] (relation type not given)
* OXU80_12175 [glnL] -> ntrC (phosphorylation)
* ntrC => glnA group (glnA, OXU80_00880 [glnA], OXU80_12765 [glnA], OXU80_25745 [glnA])
* Succinate/(S)-Malate/L-Aspartate is linked to OXU80_06585 [dctB]/OXU80_18985 [dctB] (relation type not given)
* the complex of OXU80_06335 [cheA]/OXU80_06365 [cheA] + OXU80_06350 [mcp] group (OXU80_06350 [mcp], OXU80_16280 [mcp], OXU80_16500 [mcp], OXU80_18920 [mcp], OXU80_22935 [mcp], OXU80_24405 [mcp]) -> OXU80_06315 [cheB]/OXU80_06380 [cheB] (phosphorylation)
* OXU80_06315 [cheB]/OXU80_06380 [cheB] -| OXU80_06350 [mcp] group (demethylation)
* OXU80_06320 [cheR]/OXU80_06375 [cheR] -> OXU80_06350 [mcp] group (methylation)
* OXU80_10485 [pleC]/OXU80_17615 [pleC] -> OXU80_13050 [pleD] (phosphorylation)
* OXU80_13050 [pleD] is linked to 3',5'-Cyclic diGMP (relation type not given)
* OXU80_17880 [divJ] -> OXU80_13050 [pleD] (phosphorylation)
* OXU80_10945 [cckA] -> OXU80_19515 [chpT] (phosphorylation)
* OXU80_19515 [chpT] -> ctrA (phosphorylation)
* Oxygen is linked to OXU80_20440 [fixL] (relation type not given)
* OXU80_20440 [fixL] -> fixJ (phosphorylation)

Genes
* OXU80_00280: UDP-glucose/GDP-mannose dehydrogenase family protein [K00066; EC 1.1.1.132]
* OXU80_25605: nitrate reductase subunit alpha [K00370; EC 1.7.5.1, 1.7.99.-]
* narH (OXU80_25610): nitrate reductase subunit beta [K00371; EC 1.7.5.1, 1.7.99.-]
* narI (OXU80_25620): respiratory nitrate reductase subunit gamma [K00374; EC 1.7.5.1, 1.7.99.-]
* ccoN (OXU80_04510): cytochrome-c oxidase, cbb3-type subunit I [K00404; EC 7.1.1.9]
* ccoO (OXU80_04505): cytochrome c oxidase cbb3-type subunit II [K00405]
* ccoP (OXU80_04495): cytochrome c oxidase cbb3-type subunit III [K00406]
* petA (OXU80_07570): ubiquinol-cytochrome c reductase iron-sulfur subunit [K00411; EC 7.1.1.8]
* OXU80_07580: cytochrome c1 [K00413]
* cydX (OXU80_19450): cytochrome bd-I oxidase subunit CydX [K00424; EC 7.1.1.7]
* OXU80_19460: cytochrome ubiquinol oxidase subunit I [K00425; EC 7.1.1.7]
* OXU80_25775: cytochrome ubiquinol oxidase subunit I [K00425; EC 7.1.1.7]
* cydB (OXU80_19455): cytochrome d ubiquinol oxidase subunit II [K00426; EC 7.1.1.7]
* cydB (OXU80_25770): cytochrome d ubiquinol oxidase subunit II [K00426; EC 7.1.1.7]
* OXU80_06320: protein-glutamate O-methyltransferase CheR [K00575; EC 2.1.1.80]
* OXU80_06375: protein-glutamate O-methyltransferase CheR [K00575; EC 2.1.1.80]
* OXU80_06210: acetyl-CoA C-acetyltransferase [K00626; EC 2.3.1.9]
* OXU80_06750: acetyl-CoA acetyltransferase [K00626; EC 2.3.1.9]
* OXU80_17915: acetyl-CoA C-acetyltransferase [K00626; EC 2.3.1.9]
* OXU80_18275: acetyl-CoA C-acetyltransferase [K00626; EC 2.3.1.9]
* OXU80_02085: [protein-PII] uridylyltransferase [K00990; EC 2.7.7.59]
* OXU80_14105: alkaline phosphatase [K01077; EC 3.1.3.1]
* OXU80_12775: glutaminase [K01425; EC 3.5.1.2]
* kdpA (OXU80_20665): potassium-transporting ATPase potassium-binding subunit [K01546]
* kdpA (OXU80_25585): potassium-transporting ATPase potassium-binding subunit [K01546]
* kdpB (OXU80_20670): potassium-transporting ATPase subunit KdpB [K01547; EC 7.2.2.6]
* kdpB (OXU80_25580): potassium-transporting ATPase subunit KdpB [K01547; EC 7.2.2.6]
* kdpC (OXU80_20675): potassium-transporting ATPase KdpC subunit [K01548]
* kdpC (OXU80_25575): potassium-transporting ATPase KdpC subunit [K01548]
* OXU80_27780: CoA ester lyase [K01644; EC 4.1.3.34]
* OXU80_00880: glutamine synthetase family protein [K01915; EC 6.3.1.2]
* glnA (OXU80_12755): type I glutamate--ammonia ligase [K01915; EC 6.3.1.2]
* OXU80_12765: glutamine synthetase beta-grasp domain-containing protein [K01915; EC 6.3.1.2]
* OXU80_25745: glutamine synthetase family protein [K01915; EC 6.3.1.2]
* OXU80_02730: polysaccharide biosynthesis/export family protein [K01991]
* OXU80_15235: polysaccharide export protein [K01991]
* OXU80_24425: polysaccharide biosynthesis/export family protein [K01991]
* OXU80_24530: polysaccharide export protein [K01991]
* OXU80_17470: substrate-binding domain-containing protein [K02040]
* OXU80_18895: substrate-binding domain-containing protein [K02040]
* OXU80_15220: COX15/CtaA family protein [K02259; EC 1.17.99.9]
* cpaB (OXU80_07945): pilus assembly protein CpaB [K02279]
* OXU80_07965: CpaF family protein [K02283; EC 7.4.2.8]
* dnaA (OXU80_23380): chromosomal replication initiator protein [K02313]
* OXU80_13050: PleD family two-component system response regulator [K02488; EC 2.7.7.65]
* motA (OXU80_08870): flagellar motor stator protein MotA [K02556]
* OXU80_06730: Flp family type IVb pilin [K02651]
* OXU80_07930: Flp family type IVb pilin [K02651]
* OXU80_07935: Flp family type IVb pilin [K02651]
* rpoN (OXU80_01890): RNA polymerase sigma-54 factor [K03092]
* OXU80_06350: methyl-accepting chemotaxis protein [K03406]
* OXU80_16280: cache domain-containing protein [K03406]
* OXU80_16500: methyl-accepting chemotaxis protein [K03406]
* OXU80_18920: methyl-accepting chemotaxis protein [K03406]
* OXU80_22935: methyl-accepting chemotaxis protein [K03406]
* OXU80_24405: methyl-accepting chemotaxis protein [K03406]
* OXU80_06335: chemotaxis protein CheA [K03407; EC 2.7.13.3]
* OXU80_06365: chemotaxis protein CheA [K03407; EC 2.7.13.3]
* OXU80_06315: chemotaxis response regulator protein-glutamate methylesterase [K03412; EC 3.1.1.61, 3.5.1.44]
* OXU80_06380: chemotaxis response regulator protein-glutamate methylesterase [K03412; EC 3.1.1.61, 3.5.1.44]
* OXU80_16585: Do family serine endopeptidase [K04771; EC 3.4.21.107]
* OXU80_17635: Do family serine endopeptidase [K04771; EC 3.4.21.107]
* OXU80_18210: triphosphoribosyl-dephospho-CoA synthase [K05966; EC 2.4.2.52]
* uraH (OXU80_18050): hydroxyisourate hydrolase [K07127; EC 3.5.2.17]
* OXU80_18900: ATP-binding protein [K07636; EC 2.7.13.3]
* OXU80_07690: ATP-binding protein [K07638; EC 2.7.13.3]
* OXU80_20680: sensor histidine kinase KdpD [K07646; EC 2.7.13.3]
* OXU80_25570: sensor histidine kinase KdpD [K07646; EC 2.7.13.3]
* phoB (OXU80_17495): two-component system, OmpR family, phosphate regulon response regulator PhoB [K07657]
* phoB (OXU80_18870): two-component system, OmpR family, phosphate regulon response regulator PhoB [K07657]
* OXU80_03380: histidine kinase [K07675; EC 2.7.13.3]
* OXU80_12175: ATP-binding protein [K07708; EC 2.7.13.3]
* ntrC (OXU80_12180): two-component system, NtrC family, nitrogen regulation response regulator GlnG [K07712]
* OXU80_10485: ATP-binding protein [K07716; EC 2.7.13.3]
* OXU80_17615: ATP-binding protein [K07716; EC 2.7.13.3]
* OXU80_14000: CusA/CzcA family heavy metal efflux RND transporter [K07787]
* OXU80_10670: tripartite tricarboxylate transporter permease [K07793]
* OXU80_10740: tripartite tricarboxylate transporter permease [K07793]
* OXU80_16065: tripartite tricarboxylate transporter permease [K07793]
* OXU80_19005: tripartite tricarboxylate transporter permease [K07793]
* OXU80_25030: tripartite tricarboxylate transporter permease [K07793]
* OXU80_25785: tripartite tricarboxylate transporter permease [K07793]
* OXU80_26215: tripartite tricarboxylate transporter permease [K07793]
* OXU80_10665: tripartite tricarboxylate transporter TctB family protein [K07794]
* OXU80_16070: tripartite tricarboxylate transporter TctB family protein [K07794]
* OXU80_19000: tripartite tricarboxylate transporter TctB family protein [K07794]
* OXU80_25025: tripartite tricarboxylate transporter TctB family protein [K07794]
* OXU80_26210: tripartite tricarboxylate transporter TctB family protein [K07794]
* OXU80_10730: tripartite tricarboxylate transporter substrate binding protein [K07795]
* OXU80_10760: tripartite tricarboxylate transporter substrate-binding protein [K07795]
* OXU80_12700: tripartite tricarboxylate transporter substrate binding protein [K07795]
* OXU80_16075: tripartite tricarboxylate transporter substrate-binding protein [K07795]
* OXU80_18995: tripartite tricarboxylate transporter substrate-binding protein [K07795]
* OXU80_26205: tripartite tricarboxylate transporter substrate binding protein [K07795]
* OXU80_14005: efflux RND transporter periplasmic adaptor subunit [K07798]
* OXU80_17530: cytochrome c family protein [K08738]
* OXU80_06585: ATP-binding protein [K10125; EC 2.7.13.3]
* OXU80_18985: ATP-binding protein [K10125; EC 2.7.13.3]
* OXU80_23655: fatty acid desaturase [K10255; EC 1.14.19.23, 1.14.19.45]
* OXU80_06580: dicarboxylate/amino acid:cation symporter [K11103]
* OXU80_15750: GAF domain-containing protein [K11354; EC 2.7.13.3]
* OXU80_17880: HAMP domain-containing sensor histidine kinase [K11357; EC 2.7.13.3]
* OXU80_06740: TRAP transporter substrate-binding protein [K11688]
* OXU80_13450: TolC family outer membrane protein [K12340]
* ctrA (OXU80_19505): two-component system, cell cycle response regulator CtrA [K13584]
* OXU80_10945: response regulator [K13587; EC 2.7.13.3]
* OXU80_19515: histidine phosphotransferase family protein [K13588]
* OXU80_12185: PAS domain-containing sensor histidine kinase [K13598; EC 2.7.13.3]
* mprF (OXU80_12560): bifunctional lysylphosphatidylglycerol flippase/synthetase MprF [K14205; EC 2.3.2.3]
* OXU80_01835: stimulus-sensing domain-containing protein [K14980; EC 2.7.13.3]
* OXU80_20440: PAS domain S-box protein [K14986; EC 2.7.13.3]
* fixJ (OXU80_20435): two-component system, LuxR family, response regulator FixJ [K14987]
* OXU80_01700: ActS/PrrB/RegB family redox-sensitive histidine kinase [K15011; EC 2.7.13.3]
* OXU80_09085: ATP-binding protein [K15011; EC 2.7.13.3]
* OXU80_15230: hypothetical protein [K16692; EC 2.7.10.3]
* OXU80_01145: TRAP transporter large permease subunit [K21393]
* OXU80_20300: TRAP transporter large permease subunit [K21393]

Name of this pathway: Two-component system - Antarcticirhabdus aurantiaca
KEGG pathway jav02020
Class: Environmental Information Processing > Signal transduction

Two-component signal transduction systems enable bacteria to sense, respond, and adapt to changes in their environment or in their intracellular state. Each two-component system consists of a sensor protein-histidine kinase (HK) and a response regulator (RR). In the prototypical two-component pathway, the sensor HK phosphorylates its own conserved His residue in response to a signal(s) in the environment. Subsequently, the phosphoryl group of HK is transferred onto a specific Asp residue on the RR. The activated RR can then effect changes in cellular physiology, often by regulating gene expression. Two-component pathways thus often enable cells to sense and respond to stimuli by inducing changes in transcription.
